Organism: Trichophyton violaceum. Proteins placed by automatic annotation (unreviewed entries).

Sub-pathway: 5-aminolevulinate from glycine
Step 1 of 1: 5-aminolevulinate synthase (EC 2.3.1.37). Genes: A7D00_5925 (A0A178FDA1)
  succinyl-CoA + glycine + H(+) = 5-aminolevulinate + CO2 + CoA [RHEA:12921]

Sub-pathway: coproporphyrinogen-III from 5-aminolevulinate
Step 1 of 4: porphobilinogen synthase (EC 4.2.1.24). Genes: A7D00_5188 (A0A178FFC8)
  2 5-aminolevulinate = porphobilinogen + 2 H2O + H(+) [RHEA:24064]
Step 2 of 4: hydroxymethylbilane synthase (EC 2.5.1.61). Genes: A7D00_4854 (A0A178FFH3)
  4 porphobilinogen + H2O = hydroxymethylbilane + 4 NH4(+) [RHEA:13185]
Step 4 of 4: uroporphyrinogen decarboxylase (EC 4.1.1.37). Genes: A7D00_4716 (A0A178FG93)
  uroporphyrinogen III + 4 H(+) = coproporphyrinogen III + 4 CO2 [RHEA:19865]
  uroporphyrinogen I + 4 H(+) = coproporphyrinogen I + 4 CO2 [RHEA:31239]

Sub-pathway: protoporphyrin-IX from protoporphyrinogen-IX
Step 1 of 1: protoporphyrinogen oxidase (EC 1.3.3.4). Genes: A7D00_1358 (A0A178FLC5)
  protoporphyrinogen IX + 3 O2 = protoporphyrin IX + 3 H2O2 [RHEA:25576]

Not placed at a step:
Other members. Genes: A7D00_2068 (A0A178FP15), A7D00_0990 (A0A178FSI6)

Pathway: protoporphyrin-IX biosynthesis (porphyrin-containing compound metabolism) in Trichophyton violaceum.
